Organism: Carica papaya
Source: MapMan bin assignment (PLAZA 5.0)

Galacturonokinase (1):
Cpa.g.sc115.46

MapMan bin: Carbohydrate metabolism > nucleotide sugar biosynthesis > UDP-D-galacturonic acid biosynthesis > salvage biosynthesis
Identifier: 3.13.4.2
Parent bin: Carbohydrate metabolism > nucleotide sugar biosynthesis > UDP-D-galacturonic acid biosynthesis
Child terms with annotated genes: Carbohydrate metabolism > nucleotide sugar biosynthesis > UDP-D-galacturonic acid biosynthesis > salvage biosynthesis > galacturonokinase (1)
